Organism: Brevibacterium rongguiense. Proteins placed by automatic annotation (unreviewed entries).

Sub-pathway: glycine from L-serine
Step 1 of 1: glycine hydroxymethyltransferase (EC 2.1.2.1). Genes: glyA (GSY69_00110, A0A6N9H3B5)
  (6R)-5,10-methylene-5,6,7,8-tetrahydrofolate + glycine + H2O = (6S)-5,6,7,8-tetrahydrofolate + L-serine [RHEA:15481]

Pathway: glycine biosynthesis (amino-acid biosynthesis) in Brevibacterium rongguiense.
